AGORA2 Lactobacillus suebicus DSM 5007 KCTC 3549: Pyrimidine catabolism
Organism: Lactobacillus suebicus DSM 5007 KCTC 3549
6 reactions and 4 genes.
Reactions are grouped by the subsystem they have in other AGORA2 strains.

1. Cytosine Deaminase (CSND), EC 3.5.4.1
   cytosine + H2O + H+ -> Ammonium + uracil  (cytoplasm)
   Genes: GSK_RS01965
   Rhea 20608; KEGG R00974; MetaNetX MNXR96927

2. Pyrimidine-Nucleoside Phosphorylase (Uracil) (PYNP2r), EC 2.4.2.2, 2.4.2.3
   phosphate + Uridine <-> alpha-D-Ribose 1-phosphate + uracil  (cytoplasm)
   Genes: GSK_RS02370
   Rhea 24391; KEGG R01876; MetaNetX MNXR103377

3. pyrimidine nucleoside phosphorylase cytosine (PYNP1r), EC 2.4.2.2
   cytosine + alpha-D-Ribose 1-phosphate <-> Cytidine + phosphate  (cytoplasm)
   Genes: GSK_RS02370
   MetaNetX MNXR4547

4. DCMP Deaminase (DCMPDA), EC 3.5.4.12
   dCMP + H2O + H+ <-> dUMP + Ammonium  (cytoplasm)
   Genes: GSK_RS07685
   Rhea 22927; KEGG R01663; MetaNetX MNXR97185

5. DUTP Diphosphatase (DUTPDP), EC 3.6.1.-, 3.6.1.23, 3.6.1.9
   dUTP + H2O -> dUMP + H+ + Diphosphate  (cytoplasm)
   Genes: GSK_RS10765
   Rhea 10251; KEGG R02100; MetaNetX MNXR97822

6. 5-Methylcytosine aminohydrolase (MCSNAH1r), EC 3.5.4.1
   5-Methylcytosine + H2O + H+ -> Ammonium + Thymine  (cytoplasm)
   Genes: GSK_RS01965
   MetaNetX MNXR83288

Genes: GSK_RS01965, GSK_RS07685, GSK_RS10765, GSK_RS02370